One subsystem of Path2Models BMID000000141145, a genome-scale metabolic model of Tetrahymena thermophila (strain SB210): 12 reactions and 14 genes.
The model assigns no subsystems; reactions are grouped by the KEGG pathway of their KEGG reaction, so a group may be only a fragment of its pathway. Arrows are two-way because the pipeline did not curate directions.

reaction | equation | compartment | EC | gene rule | PMID
acetyl-CoA:acetoacetyl-CoA C-acetyltransferase (thioester-hydrolysing, carboxymethyl-forming) | H(+) + CoA + (3S)-3-hydroxy-3-methylglutaryl-CoA(5-) <=> acetoacetyl-CoA(4-) + H2O + acetyl-CoA(4-) | intracellular | 2.3.3.10, 4.1.3.5 | TTHERM_00691190 | -
Acetyl-CoA:acetyl-CoA C-acetyltransferase | CoA + acetoacetyl-CoA(4-) <=> 2 acetyl-CoA(4-) | intracellular | 2.3.1.16, 2.3.1.9 | TTHERM_00091590 or TTHERM_00277470 or TTHERM_00926980 | -
Isopentenyl-diphosphate delta3-delta2-isomerase | Dimethylallyl diphosphate <=> Isopentenyl diphosphate | intracellular | 5.3.3.2 | TTHERM_00237280 or TTHERM_00438860 | -
ATP:(R)-5-diphosphomevalonate carboxy-lyase (adding ATP; isopentenyl-diphosphate-forming) | H(+) + CO(2) + ADP + Isopentenyl diphosphate + phosphate <=> ATP + (R)-Mevalonate-5-diphosphate | intracellular | 4.1.1.33 | TTHERM_00849200 | -
ATP:(R)-5-phosphomevalonate phosphotransferase | (R)-Mevalonate-5-diphosphate + ADP <=> H(+) + ATP + (R)-5-phosphonatomevalonate(3-) | intracellular | 2.7.4.2 | TTHERM_00371030 | -
ATP:(R)-mevalonate 5-phosphotransferase | H(+) + (R)-5-phosphonatomevalonate(3-) + ADP <=> ATP + (R)-mevalonate | intracellular | 2.7.1.36 | TTHERM_00637680 | -
GPPSYN-RXN | Dimethylallyl diphosphate + Isopentenyl diphosphate <=> Geranyl diphosphate + diphosphate(3-) | intracellular | 2.5.1.1, 2.5.1.10, 2.5.1.29 | TTHERM_00268030 | -
Geranyl-diphosphate:isopentenyl-diphosphate geranyltrans-transferase | Geranyl diphosphate + Isopentenyl diphosphate <=> diphosphate(3-) + Farnesyl diphosphate | intracellular | 2.5.1.1, 2.5.1.10, 2.5.1.29 | TTHERM_00268030 | -
trans,trans-Farnesyl-diphosphate:isopentenyl-diphosphate farnesyltranstransferase | Farnesyl diphosphate + Isopentenyl diphosphate <=> diphosphate(3-) + Geranylgeranyl diphosphate | intracellular | 2.5.1.29 | TTHERM_00268030 | -
(2E,6E)-farnesyl-diphosphate:isopentenyl-diphosphate cistransferase (adding 10-55 isopentenyl units) | Farnesyl diphosphate + Isopentenyl diphosphate <=> diphosphate(3-) + Dehydrodolichol diphosphate | intracellular | 2.5.1.87 | TTHERM_00243950 | -
farnesyl-diphosphate:protein-cysteine farnesyltransferase | Farnesyl diphosphate + Protein-cysteine <=> diphosphate(3-) + S-Farnesyl protein | intracellular | 2.5.1.58 | TTHERM_00248530 or TTHERM_00532030 | -
CAAX protease | H2O + S-Farnesyl protein <=> a peptide + Protein C-terminal S-farnesyl-L-cysteine | intracellular | 3.4.22.-, 3.4.24.84 | TTHERM_01107240 | -

Genes: TTHERM_00091590, TTHERM_00277470, TTHERM_00926980, TTHERM_00691190, TTHERM_00637680, TTHERM_00237280, TTHERM_00438860, TTHERM_00849200, TTHERM_00371030, TTHERM_00268030, TTHERM_00243950, TTHERM_00248530, TTHERM_00532030, TTHERM_01107240

Subsystem: Terpenoid backbone biosynthesis